Organism: Punica granatum
Source: MapMan bin assignment (PLAZA 5.0)

Assembly protein (1):
PGR102G0340

NDC80 outer complex (4):
PGR044G1277, PGR042G1236, PGR042G1741, PGR004G2045

Center protein (2):
PGR044G0997, PGR119G1170

MapMan bin: Cell cycle organisation > mitosis and meiosis > chromosome segregation > kinetochore proteins
Identifier: 13.3.2.3
Parent bin: Cell cycle organisation > mitosis and meiosis > chromosome segregation
Child terms with annotated genes: Cell cycle organisation > mitosis and meiosis > chromosome segregation > kinetochore proteins > kinetochore assembly protein (CENP-C) (1); Cell cycle organisation > mitosis and meiosis > chromosome segregation > kinetochore proteins > NDC80 outer kinetochore complex (4); Cell cycle organisation > mitosis and meiosis > chromosome segregation > kinetochore proteins > center kinetochore protein (Mis12) (2)
